Organism: Luteibacter anthropi. Proteins placed by automatic annotation (unreviewed entries).

Sub-pathway: 2-amino-4-hydroxy-6-hydroxymethyl-7,8-dihydropteridine diphosphate from 7,8-dihydroneopterin triphosphate
Step 3 of 4: dihydroneopterin aldolase (EC 4.1.2.25); 7,8-dihydroneopterin epimerase (EC 5.1.99.8). Genes: folB (HBF25_02745, A0A7X5U7T0)
  7,8-dihydroneopterin = 6-hydroxymethyl-7,8-dihydropterin + glycolaldehyde [RHEA:10540]
  7,8-dihydroneopterin = 7,8-dihydromonapterin [RHEA:45328]

Sub-pathway: 7,8-dihydrofolate from 2-amino-4-hydroxy-6-hydroxymethyl-7,8-dihydropteridine diphosphate and 4-aminobenzoate
Step 1 of 2: dihydropteroate synthase (EC 2.5.1.15). Genes: folP (HBF25_11360, A0A7X5UAI9)
  (7,8-dihydropterin-6-yl)methyl diphosphate + 4-aminobenzoate = 7,8-dihydropteroate + diphosphate [RHEA:19949]
Step 2 of 2: tetrahydrofolate synthase (EC 6.3.2.17); dihydrofolate synthase (EC 6.3.2.12). Genes: folC (HBF25_05895, A0A7X5U8S5)
  (6S)-5,6,7,8-tetrahydrofolyl-(gamma-L-Glu)(n) + L-glutamate + ATP = (6S)-5,6,7,8-tetrahydrofolyl-(gamma-L-Glu)(n+1) + ADP + phosphate + H(+) [RHEA:10580]
  7,8-dihydropteroate + L-glutamate + ATP = 7,8-dihydrofolate + ADP + phosphate + H(+) [RHEA:23584]
  10-formyltetrahydrofolyl-(gamma-L-Glu)(n) + L-glutamate + ATP = 10-formyltetrahydrofolyl-(gamma-L-Glu)(n+1) + ADP + phosphate + H(+) [RHEA:51904]
  (6R)-5,10-methylenetetrahydrofolyl-(gamma-L-Glu)(n) + L-glutamate + ATP = (6R)-5,10-methylenetetrahydrofolyl-(gamma-L-Glu)(n+1) + ADP + phosphate + H(+) [RHEA:51912]

Sub-pathway: 5,6,7,8-tetrahydrofolate from 7,8-dihydrofolate
Step 1 of 1: dihydrofolate reductase (EC 1.5.1.3). Genes: HBF25_15265 (A0A7X5ZJE7)
  (6S)-5,6,7,8-tetrahydrofolate + NADP(+) = 7,8-dihydrofolate + NADPH + H(+) [RHEA:15009]

Not placed at a step:
Other members. Genes: folK (HBF25_02755, A0A7X5U7Q1), folK (HBF25_15680, A0A7X5UCK0)

Pathway: tetrahydrofolate biosynthesis (cofactor biosynthesis) in Luteibacter anthropi.
